DNA damage response > photoreactivation > class II photolyase (PHR1)
Daucus carota, MapMan bin assignment (PLAZA 5.0)

Identifier: 14.9.2
Parent bin: DNA damage response > photoreactivation

Genes assigned to this bin (1):
- DCAR_008454
